Regulon: Bradi4g21265 targets (part 2 of 2)
Species: Brachypodium distachyon
Database: PlantRegMap
Method: promoter scan with the factor's binding motif, no further support

Genes with the motif in their promoter, continued:
Bradi3g03260, Bradi3g03270, Bradi3g03307, Bradi3g03350, Bradi3g03541, Bradi3g03544, Bradi3g03550, Bradi3g03570, Bradi3g03578, Bradi3g03607, Bradi3g03780, Bradi3g03810, Bradi3g03870, Bradi3g03878, Bradi3g03882, Bradi3g03894, Bradi3g03910, Bradi3g03926, Bradi3g04061, Bradi3g04170, Bradi3g04181, Bradi3g04220, Bradi3g04223, Bradi3g04370, Bradi3g04391,
Bradi3g04517, Bradi3g04552, Bradi3g04554, Bradi3g04604, Bradi3g04611, Bradi3g04630, Bradi3g04681, Bradi3g04701, Bradi3g04790, Bradi3g04860, Bradi3g04880, Bradi3g04890, Bradi3g05010, Bradi3g05015, Bradi3g05060, Bradi3g05071, Bradi3g05076, Bradi3g05112, Bradi3g05113, Bradi3g05115, Bradi3g05170, Bradi3g05226, Bradi3g05240, Bradi3g05370, Bradi3g05400,
Bradi3g05450, Bradi3g05530, Bradi3g05540, Bradi3g05632, Bradi3g05685, Bradi3g05693, Bradi3g05867, Bradi3g05950, Bradi3g06060, Bradi3g06067, Bradi3g06160, Bradi3g06252, Bradi3g06256, Bradi3g06440, Bradi3g06493, Bradi3g06566, Bradi3g06570, Bradi3g06597, Bradi3g06630, Bradi3g06695, Bradi3g06724, Bradi3g06817, Bradi3g06840, Bradi3g06847, Bradi3g06880,
Bradi3g06917, Bradi3g07100, Bradi3g07242, Bradi3g07247, Bradi3g07340, Bradi3g07500, Bradi3g07530, Bradi3g07965, Bradi3g08010, Bradi3g08035, Bradi3g08070, Bradi3g08090, Bradi3g08110, Bradi3g08115, Bradi3g08150, Bradi3g08210, Bradi3g08225, Bradi3g08301, Bradi3g08310, Bradi3g08680, Bradi3g08757, Bradi3g08883, Bradi3g08888, Bradi3g09034, Bradi3g09360,
Bradi3g09380, Bradi3g09441, Bradi3g09530, Bradi3g09570, Bradi3g09620, Bradi3g09702, Bradi3g09915, Bradi3g10100, Bradi3g10210, Bradi3g10410, Bradi3g10411, Bradi3g10437, Bradi3g10593, Bradi3g10610, Bradi3g10630, Bradi3g10680, Bradi3g10733, Bradi3g10760, Bradi3g10773, Bradi3g10787, Bradi3g10798, Bradi3g10845, Bradi3g10874, Bradi3g10985, Bradi3g10990,
Bradi3g11007, Bradi3g11024, Bradi3g11028, Bradi3g11042, Bradi3g11066, Bradi3g11090, Bradi3g11203, Bradi3g11300, Bradi3g11320, Bradi3g11390, Bradi3g11408, Bradi3g11512, Bradi3g11577, Bradi3g11990, Bradi3g12030, Bradi3g12240, Bradi3g12242, Bradi3g12350, Bradi3g12497, Bradi3g12520, Bradi3g12560, Bradi3g12590, Bradi3g12610, Bradi3g12650, Bradi3g12671,
Bradi3g12690, Bradi3g12696, Bradi3g12820, Bradi3g12847, Bradi3g12910, Bradi3g13000, Bradi3g13090, Bradi3g13200, Bradi3g13270, Bradi3g13275, Bradi3g13384, Bradi3g13397, Bradi3g13431, Bradi3g13435, Bradi3g13460, Bradi3g13590, Bradi3g13660, Bradi3g13680, Bradi3g13860, Bradi3g13887, Bradi3g13950, Bradi3g14023, Bradi3g14031, Bradi3g14096, Bradi3g14127,
Bradi3g14200, Bradi3g14231, Bradi3g14236, Bradi3g14406, Bradi3g14470, Bradi3g14520, Bradi3g14570, Bradi3g14590, Bradi3g14600, Bradi3g14650, Bradi3g14662, Bradi3g14690, Bradi3g14722, Bradi3g14765, Bradi3g14783, Bradi3g14830, Bradi3g14880, Bradi3g14891, Bradi3g14943, Bradi3g14990, Bradi3g15067, Bradi3g15097, Bradi3g15270, Bradi3g15300, Bradi3g15302,
Bradi3g15306, Bradi3g15400, Bradi3g15510, Bradi3g15660, Bradi3g15680, Bradi3g15791, Bradi3g15820, Bradi3g15837, Bradi3g15844, Bradi3g15910, Bradi3g16040, Bradi3g16103, Bradi3g16106, Bradi3g16215, Bradi3g16346, Bradi3g16360, Bradi3g16500, Bradi3g16522, Bradi3g16590, Bradi3g16720, Bradi3g16775, Bradi3g16967, Bradi3g16980, Bradi3g16990, Bradi3g17000,
Bradi3g17010, Bradi3g17110, Bradi3g17200, Bradi3g17216, Bradi3g17270, Bradi3g17300, Bradi3g17302, Bradi3g17346, Bradi3g17357, Bradi3g17390, Bradi3g17410, Bradi3g17460, Bradi3g17532, Bradi3g17560, Bradi3g17651, Bradi3g17750, Bradi3g17770, Bradi3g17776, Bradi3g17930, Bradi3g17950, Bradi3g17981, Bradi3g17992, Bradi3g18025, Bradi3g18073, Bradi3g18175,
Bradi3g18232, Bradi3g18275, Bradi3g18330, Bradi3g18350, Bradi3g18357, Bradi3g18410, Bradi3g18517, Bradi3g18523, Bradi3g18527, Bradi3g18546, Bradi3g18580, Bradi3g18615, Bradi3g18640, Bradi3g18657, Bradi3g18663, Bradi3g18940, Bradi3g19042, Bradi3g19100, Bradi3g19210, Bradi3g19270, Bradi3g19300, Bradi3g19384, Bradi3g19386, Bradi3g19450, Bradi3g19483,
Bradi3g19490, Bradi3g19596, Bradi3g19605, Bradi3g19796, Bradi3g19820, Bradi3g19826, Bradi3g19875, Bradi3g20030, Bradi3g20110, Bradi3g20170, Bradi3g20460, Bradi3g20560, Bradi3g20620, Bradi3g20640, Bradi3g20916, Bradi3g20946, Bradi3g21093, Bradi3g21190, Bradi3g21220, Bradi3g21240, Bradi3g21274, Bradi3g21310, Bradi3g21337, Bradi3g21390, Bradi3g21460,
Bradi3g21463, Bradi3g21466, Bradi3g21471, Bradi3g21490, Bradi3g21500, Bradi3g21511, Bradi3g21541, Bradi3g21562, Bradi3g21565, Bradi3g21588, Bradi3g21630, Bradi3g21710, Bradi3g22030, Bradi3g22046, Bradi3g22140, Bradi3g22342, Bradi3g22365, Bradi3g22403, Bradi3g22437, Bradi3g22472, Bradi3g22560, Bradi3g22733, Bradi3g22740, Bradi3g22765, Bradi3g22870,
Bradi3g22940, Bradi3g23230, Bradi3g23295, Bradi3g23300, Bradi3g23310, Bradi3g23320, Bradi3g23341, Bradi3g23365, Bradi3g23367, Bradi3g23675, Bradi3g23759, Bradi3g24662, Bradi3g24892, Bradi3g25298, Bradi3g25370, Bradi3g25376, Bradi3g25528, Bradi3g25637, Bradi3g25644, Bradi3g25925, Bradi3g26040, Bradi3g26190, Bradi3g26236, Bradi3g26638, Bradi3g26640,
Bradi3g26675, Bradi3g26737, Bradi3g26780, Bradi3g26846, Bradi3g26860, Bradi3g26890, Bradi3g26900, Bradi3g27071, Bradi3g27074, Bradi3g27085, Bradi3g27136, Bradi3g27170, Bradi3g27185, Bradi3g27210, Bradi3g27489, Bradi3g27537, Bradi3g27561, Bradi3g27730, Bradi3g27735, Bradi3g27813, Bradi3g27933, Bradi3g27973, Bradi3g28003, Bradi3g28030, Bradi3g28120,
Bradi3g28130, Bradi3g28300, Bradi3g28312, Bradi3g28362, Bradi3g28367, Bradi3g28465, Bradi3g28513, Bradi3g28770, Bradi3g28775, Bradi3g28784, Bradi3g28830, Bradi3g28834, Bradi3g28870, Bradi3g28872, Bradi3g28937, Bradi3g28992, Bradi3g29146, Bradi3g29170, Bradi3g29230, Bradi3g29240, Bradi3g29293, Bradi3g29333, Bradi3g29410, Bradi3g29430, Bradi3g29638,
Bradi3g29700, Bradi3g29740, Bradi3g29821, Bradi3g29870, Bradi3g29890, Bradi3g29930, Bradi3g29990, Bradi3g30100, Bradi3g30127, Bradi3g30156, Bradi3g30283, Bradi3g30290, Bradi3g30360, Bradi3g30430, Bradi3g30440, Bradi3g30448, Bradi3g30457, Bradi3g30520, Bradi3g30547, Bradi3g30640, Bradi3g30680, Bradi3g30800, Bradi3g31040, Bradi3g31390, Bradi3g31410,
Bradi3g31430, Bradi3g31460, Bradi3g31541, Bradi3g31580, Bradi3g31597, Bradi3g31690, Bradi3g31760, Bradi3g31880, Bradi3g31920, Bradi3g31960, Bradi3g31980, Bradi3g31985, Bradi3g31990, Bradi3g32000, Bradi3g32086, Bradi3g32250, Bradi3g32263, Bradi3g32330, Bradi3g32336, Bradi3g32340, Bradi3g32353, Bradi3g32407, Bradi3g32427, Bradi3g32453, Bradi3g32475,
Bradi3g32490, Bradi3g32540, Bradi3g32551, Bradi3g32580, Bradi3g32583, Bradi3g32591, Bradi3g32600, Bradi3g32605, Bradi3g32653, Bradi3g32745, Bradi3g32793, Bradi3g32980, Bradi3g33254, Bradi3g33287, Bradi3g33320, Bradi3g33405, Bradi3g33431, Bradi3g33450, Bradi3g33530, Bradi3g33630, Bradi3g33790, Bradi3g33800, Bradi3g33885, Bradi3g33890, Bradi3g33991,
Bradi3g34097, Bradi3g34134, Bradi3g34176, Bradi3g34220, Bradi3g34278, Bradi3g34350, Bradi3g34400, Bradi3g34485, Bradi3g34557, Bradi3g34590, Bradi3g34612, Bradi3g34615, Bradi3g34628, Bradi3g34765, Bradi3g34810, Bradi3g34980, Bradi3g35067, Bradi3g35155, Bradi3g35165, Bradi3g35257, Bradi3g35305, Bradi3g35347, Bradi3g35430, Bradi3g35517, Bradi3g35535,
Bradi3g35537, Bradi3g35590, Bradi3g35640, Bradi3g35723, Bradi3g35752, Bradi3g35900, Bradi3g35972, Bradi3g36070, Bradi3g36174, Bradi3g36290, Bradi3g36433, Bradi3g36437, Bradi3g36470, Bradi3g36530, Bradi3g36542, Bradi3g36560, Bradi3g36630, Bradi3g36693, Bradi3g36775, Bradi3g37080, Bradi3g37090, Bradi3g37120, Bradi3g37130, Bradi3g37140, Bradi3g37171,
Bradi3g37325, Bradi3g37387, Bradi3g37420, Bradi3g37500, Bradi3g37537, Bradi3g37551, Bradi3g37623, Bradi3g37635, Bradi3g37745, Bradi3g37960, Bradi3g38010, Bradi3g38045, Bradi3g38100, Bradi3g38169, Bradi3g38200, Bradi3g38290, Bradi3g38342, Bradi3g38430, Bradi3g38440, Bradi3g38682, Bradi3g38730, Bradi3g38881, Bradi3g38885, Bradi3g39197, Bradi3g39210,
Bradi3g39240, Bradi3g39250, Bradi3g39276, Bradi3g39480, Bradi3g39625, Bradi3g39627, Bradi3g39695, Bradi3g39730, Bradi3g39927, Bradi3g40070, Bradi3g40103, Bradi3g40131, Bradi3g40221, Bradi3g40357, Bradi3g40395, Bradi3g40400, Bradi3g40480, Bradi3g40510, Bradi3g40523, Bradi3g40571, Bradi3g40580, Bradi3g40715, Bradi3g40720, Bradi3g40728, Bradi3g40767,
Bradi3g40770, Bradi3g40870, Bradi3g40880, Bradi3g40900, Bradi3g40994, Bradi3g41100, Bradi3g41140, Bradi3g41180, Bradi3g41200, Bradi3g41205, Bradi3g41275, Bradi3g41286, Bradi3g41290, Bradi3g41330, Bradi3g41350, Bradi3g41640, Bradi3g41691, Bradi3g41711, Bradi3g41740, Bradi3g41760, Bradi3g41866, Bradi3g41950, Bradi3g41983, Bradi3g42150, Bradi3g42207,
Bradi3g42260, Bradi3g42370, Bradi3g42633, Bradi3g42650, Bradi3g42713, Bradi3g42730, Bradi3g42740, Bradi3g42869, Bradi3g42884, Bradi3g42900, Bradi3g42920, Bradi3g42925, Bradi3g42930, Bradi3g42933, Bradi3g42965, Bradi3g43170, Bradi3g43205, Bradi3g43280, Bradi3g43366, Bradi3g43420, Bradi3g43615, Bradi3g43760, Bradi3g43766, Bradi3g43800, Bradi3g43900,
Bradi3g44167, Bradi3g44175, Bradi3g44255, Bradi3g44260, Bradi3g44315, Bradi3g44341, Bradi3g44347, Bradi3g44500, Bradi3g44530, Bradi3g44540, Bradi3g44605, Bradi3g44660, Bradi3g44677, Bradi3g44717, Bradi3g44863, Bradi3g45000, Bradi3g45005, Bradi3g45070, Bradi3g45113, Bradi3g45124, Bradi3g45164, Bradi3g45200, Bradi3g45337, Bradi3g45360, Bradi3g45365,
Bradi3g45367, Bradi3g45403, Bradi3g45410, Bradi3g45434, Bradi3g45535, Bradi3g45570, Bradi3g45577, Bradi3g45620, Bradi3g45850, Bradi3g45860, Bradi3g45970, Bradi3g46030, Bradi3g46033, Bradi3g46040, Bradi3g46050, Bradi3g46070, Bradi3g46100, Bradi3g46110, Bradi3g46294, Bradi3g46390, Bradi3g46460, Bradi3g46473, Bradi3g46480, Bradi3g46543, Bradi3g46600,
Bradi3g46657, Bradi3g46780, Bradi3g46830, Bradi3g47000, Bradi3g47261, Bradi3g47270, Bradi3g47330, Bradi3g47376, Bradi3g47410, Bradi3g47435, Bradi3g47480, Bradi3g47570, Bradi3g47610, Bradi3g47652, Bradi3g47730, Bradi3g47770, Bradi3g47955, Bradi3g47985, Bradi3g48042, Bradi3g48060, Bradi3g48097, Bradi3g48110, Bradi3g48276, Bradi3g48340, Bradi3g48345,
Bradi3g48470, Bradi3g48670, Bradi3g48710, Bradi3g48860, Bradi3g48875, Bradi3g48970, Bradi3g48990, Bradi3g49061, Bradi3g49305, Bradi3g49370, Bradi3g49427, Bradi3g49491, Bradi3g49610, Bradi3g49758, Bradi3g49987, Bradi3g50010, Bradi3g50047, Bradi3g50213, Bradi3g50263, Bradi3g50406, Bradi3g50520, Bradi3g50530, Bradi3g50610, Bradi3g50640, Bradi3g50670,
Bradi3g50780, Bradi3g50810, Bradi3g50980, Bradi3g51030, Bradi3g51240, Bradi3g51389, Bradi3g51457, Bradi3g51470, Bradi3g51690, Bradi3g51703, Bradi3g51781, Bradi3g51960, Bradi3g51990, Bradi3g52000, Bradi3g52040, Bradi3g52180, Bradi3g52277, Bradi3g52290, Bradi3g52460, Bradi3g52500, Bradi3g52510, Bradi3g52670, Bradi3g52767, Bradi3g52807, Bradi3g52830,
Bradi3g53200, Bradi3g53233, Bradi3g53380, Bradi3g53514, Bradi3g53550, Bradi3g53670, Bradi3g53730, Bradi3g53760, Bradi3g53770, Bradi3g53882, Bradi3g53886, Bradi3g54020, Bradi3g54040, Bradi3g54100, Bradi3g54190, Bradi3g54230, Bradi3g54280, Bradi3g54320, Bradi3g54372, Bradi3g54375, Bradi3g54380, Bradi3g54387, Bradi3g54409, Bradi3g54557, Bradi3g54570,
Bradi3g54650, Bradi3g54807, Bradi3g54817, Bradi3g54960, Bradi3g55000, Bradi3g55009, Bradi3g55150, Bradi3g55210, Bradi3g55253, Bradi3g55400, Bradi3g55460, Bradi3g55530, Bradi3g55580, Bradi3g55609, Bradi3g55650, Bradi3g55700, Bradi3g55710, Bradi3g55767, Bradi3g55805, Bradi3g55845, Bradi3g55880, Bradi3g55900, Bradi3g55912, Bradi3g56087, Bradi3g56100,
Bradi3g56380, Bradi3g56400, Bradi3g56421, Bradi3g56522, Bradi3g56546, Bradi3g56710, Bradi3g56780, Bradi3g56801, Bradi3g56855, Bradi3g56972, Bradi3g56995, Bradi3g57000, Bradi3g57050, Bradi3g57060, Bradi3g57190, Bradi3g57252, Bradi3g57420, Bradi3g57480, Bradi3g57520, Bradi3g57580, Bradi3g57917, Bradi3g57955, Bradi3g58015, Bradi3g58172, Bradi3g58323,
Bradi3g58349, Bradi3g58730, Bradi3g59100, Bradi3g59135, Bradi3g59220, Bradi3g59237, Bradi3g59247, Bradi3g59270, Bradi3g59620, Bradi3g59627, Bradi3g59713, Bradi3g59860, Bradi3g59880, Bradi3g60018, Bradi3g60110, Bradi3g60150, Bradi3g60156, Bradi3g60260, Bradi3g60352, Bradi3g60430, Bradi3g60440, Bradi3g60456, Bradi3g60460, Bradi3g60477, Bradi3g60480,
Bradi3g60570, Bradi3g60762, Bradi3g60770, Bradi3g60850, Bradi3g60890, Bradi3g60910, Bradi3g60920, Bradi3g60930, Bradi3g60981, Bradi3g61021, Bradi3g61053, Bradi4g00325, Bradi4g00330, Bradi4g00335, Bradi4g00363, Bradi4g00530, Bradi4g00720, Bradi4g00770, Bradi4g00780, Bradi4g00850, Bradi4g01035, Bradi4g01070, Bradi4g01117, Bradi4g01180, Bradi4g01190,
Bradi4g01235, Bradi4g01280, Bradi4g01350, Bradi4g01410, Bradi4g01460, Bradi4g01513, Bradi4g01570, Bradi4g01580, Bradi4g01620, Bradi4g01630, Bradi4g01710, Bradi4g01730, Bradi4g01740, Bradi4g01850, Bradi4g01882, Bradi4g01930, Bradi4g02070, Bradi4g02080, Bradi4g02100, Bradi4g02117, Bradi4g02209, Bradi4g02231, Bradi4g02240, Bradi4g02256, Bradi4g02280,
Bradi4g02324, Bradi4g02327, Bradi4g02340, Bradi4g02680, Bradi4g02710, Bradi4g02747, Bradi4g02760, Bradi4g02810, Bradi4g02836, Bradi4g02860, Bradi4g02873, Bradi4g02877, Bradi4g02960, Bradi4g03060, Bradi4g03150, Bradi4g03172, Bradi4g03220, Bradi4g03260, Bradi4g03266, Bradi4g03430, Bradi4g03494, Bradi4g03497, Bradi4g03571, Bradi4g03600, Bradi4g03700,
Bradi4g03710, Bradi4g03742, Bradi4g03750, Bradi4g03847, Bradi4g04010, Bradi4g04073, Bradi4g04077, Bradi4g04220, Bradi4g04256, Bradi4g04270, Bradi4g04280, Bradi4g04504, Bradi4g04560, Bradi4g04567, Bradi4g04611, Bradi4g04656, Bradi4g04657, Bradi4g04662, Bradi4g04670, Bradi4g04775, Bradi4g04890, Bradi4g04911, Bradi4g05095, Bradi4g05210, Bradi4g05220,
Bradi4g05240, Bradi4g05310, Bradi4g05327, Bradi4g05350, Bradi4g05474, Bradi4g05490, Bradi4g05523, Bradi4g05550, Bradi4g05680, Bradi4g05690, Bradi4g05770, Bradi4g05810, Bradi4g05817, Bradi4g05856, Bradi4g06063, Bradi4g06130, Bradi4g06137, Bradi4g06200, Bradi4g06230, Bradi4g06240, Bradi4g06257, Bradi4g06263, Bradi4g06330, Bradi4g06450, Bradi4g06520,
Bradi4g06550, Bradi4g06590, Bradi4g06600, Bradi4g06715, Bradi4g06720, Bradi4g06730, Bradi4g06810, Bradi4g06942, Bradi4g07330, Bradi4g07450, Bradi4g07452, Bradi4g07460, Bradi4g07510, Bradi4g07527, Bradi4g07551, Bradi4g07630, Bradi4g07650, Bradi4g07780, Bradi4g07790, Bradi4g07957, Bradi4g08030, Bradi4g08050, Bradi4g08060, Bradi4g08187, Bradi4g08210,
Bradi4g08410, Bradi4g08430, Bradi4g08465, Bradi4g08550, Bradi4g08720, Bradi4g08825, Bradi4g08860, Bradi4g08900, Bradi4g09016, Bradi4g09110, Bradi4g09127, Bradi4g09148, Bradi4g09202, Bradi4g09230, Bradi4g09235, Bradi4g09236, Bradi4g09240, Bradi4g09253, Bradi4g09291, Bradi4g09312, Bradi4g09370, Bradi4g09390, Bradi4g09457, Bradi4g09512, Bradi4g09520,
Bradi4g09648, Bradi4g09776, Bradi4g09815, Bradi4g09827, Bradi4g09863, Bradi4g09910, Bradi4g09940, Bradi4g09948, Bradi4g10013, Bradi4g10055, Bradi4g10101, Bradi4g10105, Bradi4g10107, Bradi4g10121, Bradi4g10130, Bradi4g10320, Bradi4g10332, Bradi4g10343, Bradi4g10346, Bradi4g10353, Bradi4g10465, Bradi4g10520, Bradi4g10804, Bradi4g10932, Bradi4g10982,
Bradi4g11020, Bradi4g11025, Bradi4g11055, Bradi4g11060, Bradi4g11071, Bradi4g11076, Bradi4g11116, Bradi4g11121, Bradi4g11137, Bradi4g11157, Bradi4g11216, Bradi4g11253, Bradi4g11334, Bradi4g11347, Bradi4g11367, Bradi4g11380, Bradi4g11400, Bradi4g11441, Bradi4g11461, Bradi4g11517, Bradi4g11602, Bradi4g11608, Bradi4g11630, Bradi4g11651, Bradi4g11715,
Bradi4g11833, Bradi4g11880, Bradi4g11930, Bradi4g12015, Bradi4g12087, Bradi4g12151, Bradi4g12173, Bradi4g12313, Bradi4g12610, Bradi4g12737, Bradi4g12818, Bradi4g12840, Bradi4g12847, Bradi4g12854, Bradi4g12861, Bradi4g12881, Bradi4g12910, Bradi4g13201, Bradi4g13204, Bradi4g13213, Bradi4g13226, Bradi4g13371, Bradi4g13375, Bradi4g13406, Bradi4g13490,
Bradi4g13500, Bradi4g13540, Bradi4g13545, Bradi4g13562, Bradi4g13582, Bradi4g13590, Bradi4g13682, Bradi4g13802, Bradi4g13864, Bradi4g13867, Bradi4g13935, Bradi4g14028, Bradi4g14061, Bradi4g14111, Bradi4g14226, Bradi4g14285, Bradi4g14495, Bradi4g14540, Bradi4g14570, Bradi4g14580, Bradi4g14581, Bradi4g14582, Bradi4g14584, Bradi4g14590, Bradi4g14630,
Bradi4g14736, Bradi4g14771, Bradi4g14780, Bradi4g14795, Bradi4g14850, Bradi4g14861, Bradi4g14891, Bradi4g14957, Bradi4g14980, Bradi4g15043, Bradi4g15100, Bradi4g15112, Bradi4g15150, Bradi4g15154, Bradi4g15177, Bradi4g15215, Bradi4g15290, Bradi4g15300, Bradi4g15375, Bradi4g15380, Bradi4g15410, Bradi4g15480, Bradi4g15781, Bradi4g16000, Bradi4g16010,
Bradi4g16063, Bradi4g16136, Bradi4g16140, Bradi4g16222, Bradi4g16234, Bradi4g16286, Bradi4g16310, Bradi4g16394, Bradi4g16446, Bradi4g16480, Bradi4g16690, Bradi4g16700, Bradi4g16730, Bradi4g16755, Bradi4g16820, Bradi4g16830, Bradi4g16965, Bradi4g16980, Bradi4g17192, Bradi4g17233, Bradi4g17308, Bradi4g17367, Bradi4g17370, Bradi4g17400, Bradi4g17908,
Bradi4g18260, Bradi4g18352, Bradi4g18945, Bradi4g18950, Bradi4g19043, Bradi4g19047, Bradi4g19090, Bradi4g19197, Bradi4g19960, Bradi4g20030, Bradi4g20127, Bradi4g20240, Bradi4g20565, Bradi4g20620, Bradi4g20640, Bradi4g20660, Bradi4g20665, Bradi4g20680, Bradi4g20685, Bradi4g20750, Bradi4g20761, Bradi4g20765, Bradi4g20960, Bradi4g20986, Bradi4g21092,
Bradi4g21120, Bradi4g21180, Bradi4g21210, Bradi4g21255, Bradi4g21270, Bradi4g21273, Bradi4g21283, Bradi4g21530, Bradi4g21540, Bradi4g21552, Bradi4g21601, Bradi4g21611, Bradi4g21628, Bradi4g21637, Bradi4g21652, Bradi4g21690, Bradi4g21700, Bradi4g21741, Bradi4g21756, Bradi4g21851, Bradi4g21861, Bradi4g21862, Bradi4g21865, Bradi4g21870, Bradi4g21880,
Bradi4g21900, Bradi4g21942, Bradi4g22012, Bradi4g22047, Bradi4g22180, Bradi4g22216, Bradi4g22237, Bradi4g22270, Bradi4g22420, Bradi4g22527, Bradi4g22750, Bradi4g22815, Bradi4g22862, Bradi4g22946, Bradi4g22988, Bradi4g23031, Bradi4g23062, Bradi4g23217, Bradi4g23227, Bradi4g23251, Bradi4g23266, Bradi4g23280, Bradi4g23350, Bradi4g23423, Bradi4g23450,
Bradi4g23455, Bradi4g23490, Bradi4g23540, Bradi4g23550, Bradi4g23585, Bradi4g23631, Bradi4g23654, Bradi4g23684, Bradi4g23730, Bradi4g23747, Bradi4g23860, Bradi4g23920, Bradi4g23930, Bradi4g23935, Bradi4g23960, Bradi4g23963, Bradi4g24001, Bradi4g24110, Bradi4g24120, Bradi4g24201, Bradi4g24210, Bradi4g24260, Bradi4g24270, Bradi4g24310, Bradi4g24378,
Bradi4g24400, Bradi4g24425, Bradi4g24431, Bradi4g24555, Bradi4g24570, Bradi4g24586, Bradi4g24600, Bradi4g24610, Bradi4g24690, Bradi4g24700, Bradi4g24707, Bradi4g24731, Bradi4g24760, Bradi4g24790, Bradi4g24807, Bradi4g24822, Bradi4g25130, Bradi4g25152, Bradi4g25165, Bradi4g25177, Bradi4g25309, Bradi4g25440, Bradi4g25494, Bradi4g25510, Bradi4g25530,
Bradi4g25590, Bradi4g25601, Bradi4g25730, Bradi4g25853, Bradi4g25930, Bradi4g25950, Bradi4g25970, Bradi4g25990, Bradi4g26050, Bradi4g26056, Bradi4g26125, Bradi4g26240, Bradi4g26275, Bradi4g26330, Bradi4g26373, Bradi4g26420, Bradi4g26470, Bradi4g26520, Bradi4g26525, Bradi4g26530, Bradi4g26546, Bradi4g26571, Bradi4g26590, Bradi4g26625, Bradi4g26627,
Bradi4g26640, Bradi4g26655, Bradi4g26681, Bradi4g26690, Bradi4g26716, Bradi4g26720, Bradi4g26770, Bradi4g26820, Bradi4g26900, Bradi4g26905, Bradi4g26910, Bradi4g26982, Bradi4g27002, Bradi4g27081, Bradi4g27240, Bradi4g27251, Bradi4g27270, Bradi4g27337, Bradi4g27423, Bradi4g27454, Bradi4g27465, Bradi4g27490, Bradi4g27550, Bradi4g27672, Bradi4g27830,
Bradi4g28050, Bradi4g28165, Bradi4g28222, Bradi4g28230, Bradi4g28294, Bradi4g28300, Bradi4g28474, Bradi4g28580, Bradi4g28680, Bradi4g28690, Bradi4g28700, Bradi4g28706, Bradi4g28722, Bradi4g28730, Bradi4g28756, Bradi4g28960, Bradi4g29021, Bradi4g29050, Bradi4g29075, Bradi4g29087, Bradi4g29200, Bradi4g29205, Bradi4g29216, Bradi4g29240, Bradi4g29281,
Bradi4g29330, Bradi4g29340, Bradi4g29400, Bradi4g29430, Bradi4g29516, Bradi4g29752, Bradi4g29766, Bradi4g29820, Bradi4g29825, Bradi4g30000, Bradi4g30096, Bradi4g30210, Bradi4g30240, Bradi4g30260, Bradi4g30330, Bradi4g30430, Bradi4g30485, Bradi4g30587, Bradi4g30690, Bradi4g30750, Bradi4g30827, Bradi4g30960, Bradi4g31198, Bradi4g31212, Bradi4g31214,
Bradi4g31220, Bradi4g31227, Bradi4g31283, Bradi4g31350, Bradi4g31367, Bradi4g31423, Bradi4g31560, Bradi4g31630, Bradi4g31640, Bradi4g31813, Bradi4g31880, Bradi4g31900, Bradi4g31910, Bradi4g31930, Bradi4g31947, Bradi4g32085, Bradi4g32100, Bradi4g32150, Bradi4g32185, Bradi4g32280, Bradi4g32320, Bradi4g32360, Bradi4g32440, Bradi4g32460, Bradi4g32520,
Bradi4g32583, Bradi4g32787, Bradi4g32790, Bradi4g32815, Bradi4g32820, Bradi4g32840, Bradi4g32870, Bradi4g32880, Bradi4g32910, Bradi4g32927, Bradi4g33030, Bradi4g33100, Bradi4g33130, Bradi4g33137, Bradi4g33168, Bradi4g33190, Bradi4g33310, Bradi4g33395, Bradi4g33400, Bradi4g33650, Bradi4g33895, Bradi4g33910, Bradi4g34050, Bradi4g34065, Bradi4g34070,
Bradi4g34140, Bradi4g34207, Bradi4g34260, Bradi4g34410, Bradi4g34620, Bradi4g34918, Bradi4g34924, Bradi4g35030, Bradi4g35110, Bradi4g35180, Bradi4g35190, Bradi4g35350, Bradi4g35382, Bradi4g35390, Bradi4g35435, Bradi4g35440, Bradi4g35500, Bradi4g35520, Bradi4g35530, Bradi4g35557, Bradi4g35570, Bradi4g35580, Bradi4g35611, Bradi4g35642, Bradi4g35700,
Bradi4g35830, Bradi4g35890, Bradi4g35913, Bradi4g36010, Bradi4g36070, Bradi4g36077, Bradi4g36230, Bradi4g36300, Bradi4g36330, Bradi4g36340, Bradi4g36380, Bradi4g36450, Bradi4g36460, Bradi4g36470, Bradi4g36535, Bradi4g36540, Bradi4g36740, Bradi4g36866, Bradi4g36895, Bradi4g36900, Bradi4g36910, Bradi4g36916, Bradi4g36957, Bradi4g36962, Bradi4g36976,
Bradi4g36980, Bradi4g37040, Bradi4g37046, Bradi4g37180, Bradi4g37185, Bradi4g37263, Bradi4g37300, Bradi4g37500, Bradi4g37570, Bradi4g37575, Bradi4g37620, Bradi4g37660, Bradi4g37670, Bradi4g37790, Bradi4g37900, Bradi4g37917, Bradi4g37921, Bradi4g37943, Bradi4g38010, Bradi4g38200, Bradi4g38237, Bradi4g38370, Bradi4g38410, Bradi4g38420, Bradi4g38450,
Bradi4g38500, Bradi4g38570, Bradi4g38575, Bradi4g38680, Bradi4g38685, Bradi4g38720, Bradi4g38822, Bradi4g38860, Bradi4g38890, Bradi4g38900, Bradi4g38932, Bradi4g38960, Bradi4g38965, Bradi4g38970, Bradi4g38980, Bradi4g39000, Bradi4g39120, Bradi4g39137, Bradi4g39190, Bradi4g39210, Bradi4g39227, Bradi4g39340, Bradi4g39360, Bradi4g39470, Bradi4g39480,
Bradi4g39526, Bradi4g39550, Bradi4g39576, Bradi4g39630, Bradi4g39736, Bradi4g39742, Bradi4g39887, Bradi4g39927, Bradi4g39934, Bradi4g39960, Bradi4g40001, Bradi4g40110, Bradi4g40280, Bradi4g40460, Bradi4g40473, Bradi4g40476, Bradi4g40479, Bradi4g40580, Bradi4g40600, Bradi4g40605, Bradi4g40727, Bradi4g40810, Bradi4g40920, Bradi4g40990, Bradi4g41080,
Bradi4g41250, Bradi4g41371, Bradi4g41390, Bradi4g41420, Bradi4g41450, Bradi4g41470, Bradi4g41480, Bradi4g41671, Bradi4g41680, Bradi4g41685, Bradi4g41696, Bradi4g41717, Bradi4g41730, Bradi4g41740, Bradi4g41765, Bradi4g41777, Bradi4g41790, Bradi4g41810, Bradi4g41820, Bradi4g41850, Bradi4g41870, Bradi4g41890, Bradi4g41900, Bradi4g41942, Bradi4g42011,
Bradi4g42037, Bradi4g42083, Bradi4g42087, Bradi4g42126, Bradi4g42140, Bradi4g42152, Bradi4g42217, Bradi4g42422, Bradi4g42430, Bradi4g42433, Bradi4g42440, Bradi4g42445, Bradi4g42496, Bradi4g42510, Bradi4g42517, Bradi4g42530, Bradi4g42535, Bradi4g42610, Bradi4g42627, Bradi4g42652, Bradi4g42655, Bradi4g42671, Bradi4g42680, Bradi4g42692, Bradi4g42700,
Bradi4g42710, Bradi4g42744, Bradi4g42760, Bradi4g42839, Bradi4g42842, Bradi4g42875, Bradi4g43061, Bradi4g43095, Bradi4g43102, Bradi4g43180, Bradi4g43400, Bradi4g43517, Bradi4g43538, Bradi4g43547, Bradi4g43620, Bradi4g43690, Bradi4g43760, Bradi4g43780, Bradi4g43850, Bradi4g43890, Bradi4g43910, Bradi4g44013, Bradi4g44050, Bradi4g44110, Bradi4g44151,
Bradi4g44190, Bradi4g44200, Bradi4g44205, Bradi4g44270, Bradi4g44330, Bradi4g44420, Bradi4g44445, Bradi4g44448, Bradi4g44454, Bradi4g44520, Bradi4g44556, Bradi4g44562, Bradi4g44610, Bradi4g44667, Bradi4g44675, Bradi4g44678, Bradi4g44681, Bradi4g44690, Bradi4g44720, Bradi4g44730, Bradi4g44790, Bradi4g44820, Bradi4g44826, Bradi4g44844, Bradi4g45030,
Bradi4g45065, Bradi4g45100, Bradi4g45150, Bradi4g45190, Bradi4g45200, Bradi4g45224, Bradi4g45247, Bradi4g45390, Bradi4g45410, Bradi4g45531, Bradi5g00220, Bradi5g00516, Bradi5g00590, Bradi5g00821, Bradi5g00840, Bradi5g00880, Bradi5g00940, Bradi5g01043, Bradi5g01050, Bradi5g01135, Bradi5g01150, Bradi5g01189, Bradi5g01198, Bradi5g01250, Bradi5g01340,
Bradi5g01381, Bradi5g01389, Bradi5g01482, Bradi5g01686, Bradi5g01770, Bradi5g01790, Bradi5g01910, Bradi5g01934, Bradi5g01935, Bradi5g01973, Bradi5g02000, Bradi5g02037, Bradi5g02130, Bradi5g02190, Bradi5g02290, Bradi5g02321, Bradi5g02324, Bradi5g02326, Bradi5g02490, Bradi5g02510, Bradi5g02580, Bradi5g02625, Bradi5g02740, Bradi5g02798, Bradi5g02833,
Bradi5g02880, Bradi5g02940, Bradi5g02952, Bradi5g02957, Bradi5g02967, Bradi5g03171, Bradi5g03201, Bradi5g03214, Bradi5g03242, Bradi5g03252, Bradi5g03350, Bradi5g03361, Bradi5g03442, Bradi5g03474, Bradi5g03510, Bradi5g03577, Bradi5g03644, Bradi5g03646, Bradi5g03651, Bradi5g03680, Bradi5g03746, Bradi5g03860, Bradi5g03977, Bradi5g04020, Bradi5g04105,
Bradi5g04340, Bradi5g04563, Bradi5g04600, Bradi5g04660, Bradi5g04681, Bradi5g04730, Bradi5g04800, Bradi5g05150, Bradi5g05190, Bradi5g05210, Bradi5g05220, Bradi5g05630, Bradi5g05650, Bradi5g06504, Bradi5g06580, Bradi5g06621, Bradi5g06660, Bradi5g06992, Bradi5g07310, Bradi5g07321, Bradi5g07365, Bradi5g07390, Bradi5g07675, Bradi5g07690, Bradi5g07705,
Bradi5g07771, Bradi5g07910, Bradi5g08273, Bradi5g08277, Bradi5g08366, Bradi5g08525, Bradi5g08624, Bradi5g08662, Bradi5g08700, Bradi5g08721, Bradi5g08779, Bradi5g08800, Bradi5g08816, Bradi5g08900, Bradi5g08950, Bradi5g09056, Bradi5g09126, Bradi5g09170, Bradi5g09180, Bradi5g09265, Bradi5g09300, Bradi5g09345, Bradi5g09470, Bradi5g09500, Bradi5g09517,
Bradi5g09540, Bradi5g09575, Bradi5g09810, Bradi5g10017, Bradi5g10050, Bradi5g10060, Bradi5g10070, Bradi5g10080, Bradi5g10090, Bradi5g10104, Bradi5g10230, Bradi5g10277, Bradi5g10348, Bradi5g10400, Bradi5g10416, Bradi5g10450, Bradi5g10460, Bradi5g10470, Bradi5g10600, Bradi5g10635, Bradi5g10645, Bradi5g10690, Bradi5g10700, Bradi5g10730, Bradi5g10750,
Bradi5g10763, Bradi5g10820, Bradi5g10840, Bradi5g10851, Bradi5g10891, Bradi5g10896, Bradi5g10904, Bradi5g10916, Bradi5g10970, Bradi5g11251, Bradi5g11255, Bradi5g11600, Bradi5g11682, Bradi5g11904, Bradi5g11941, Bradi5g12010, Bradi5g12285, Bradi5g12303, Bradi5g12466, Bradi5g12510, Bradi5g12757, Bradi5g12860, Bradi5g12912, Bradi5g13034, Bradi5g13053,
Bradi5g13100, Bradi5g13202, Bradi5g13241, Bradi5g13330, Bradi5g13350, Bradi5g13370, Bradi5g13410, Bradi5g13490, Bradi5g13520, Bradi5g13670, Bradi5g13717, Bradi5g13722, Bradi5g13910, Bradi5g14026, Bradi5g14030, Bradi5g14200, Bradi5g14335, Bradi5g14341, Bradi5g14480, Bradi5g14540, Bradi5g14570, Bradi5g14701, Bradi5g14713, Bradi5g14980, Bradi5g15027,
Bradi5g15050, Bradi5g15190, Bradi5g15200, Bradi5g15230, Bradi5g15248, Bradi5g15261, Bradi5g15270, Bradi5g15310, Bradi5g15325, Bradi5g15510, Bradi5g15523, Bradi5g15593, Bradi5g15602, Bradi5g15845, Bradi5g15880, Bradi5g16115, Bradi5g16253, Bradi5g16340, Bradi5g16400, Bradi5g16453, Bradi5g16497, Bradi5g16650, Bradi5g16690, Bradi5g16700, Bradi5g16780,
Bradi5g16845, Bradi5g16930, Bradi5g17045, Bradi5g17246, Bradi5g17270, Bradi5g17419, Bradi5g17580, Bradi5g17800, Bradi5g17960, Bradi5g17980, Bradi5g18170, Bradi5g18206, Bradi5g18220, Bradi5g18324, Bradi5g18331, Bradi5g18500, Bradi5g18643, Bradi5g18950, Bradi5g18970, Bradi5g19060, Bradi5g19175, Bradi5g19266, Bradi5g19301, Bradi5g19430, Bradi5g19440,
Bradi5g19471, Bradi5g19506, Bradi5g19530, Bradi5g19955, Bradi5g20065, Bradi5g20076, Bradi5g20098, Bradi5g20150, Bradi5g20220, Bradi5g20280, Bradi5g20424, Bradi5g20456, Bradi5g20461, Bradi5g20472, Bradi5g20482, Bradi5g20490, Bradi5g20650, Bradi5g20677, Bradi5g20690, Bradi5g20876, Bradi5g20910, Bradi5g20980, Bradi5g21130, Bradi5g21270, Bradi5g21280,
Bradi5g21300, Bradi5g21380, Bradi5g21492, Bradi5g21510, Bradi5g21540, Bradi5g21620, Bradi5g21640, Bradi5g21705, Bradi5g21715, Bradi5g21820, Bradi5g21880, Bradi5g21900, Bradi5g22200, Bradi5g22205, Bradi5g22340, Bradi5g22349, Bradi5g22440, Bradi5g22466, Bradi5g22520, Bradi5g22528, Bradi5g22532, Bradi5g22540, Bradi5g22737, Bradi5g22890, Bradi5g22930,
Bradi5g23060, Bradi5g23300, Bradi5g23420, Bradi5g23450, Bradi5g23460, Bradi5g23476, Bradi5g23520, Bradi5g23530, Bradi5g23640, Bradi5g23880, Bradi5g23900, Bradi5g23932, Bradi5g23954, Bradi5g23973, Bradi5g24220, Bradi5g24235, Bradi5g24240, Bradi5g24250, Bradi5g24290, Bradi5g24480, Bradi5g24500, Bradi5g24530, Bradi5g24630, Bradi5g24640, Bradi5g24760,
Bradi5g24775, Bradi5g24780, Bradi5g24790, Bradi5g24825, Bradi5g24843, Bradi5g24873, Bradi5g24980, Bradi5g25040, Bradi5g25175, Bradi5g25185, Bradi5g25240, Bradi5g25340, Bradi5g25376, Bradi5g25540, Bradi5g25671, Bradi5g25691, Bradi5g25790, Bradi5g25870, Bradi5g26017, Bradi5g26070, Bradi5g26100, Bradi5g26110, Bradi5g26270, Bradi5g26310, Bradi5g26332,
Bradi5g26380, Bradi5g26396, Bradi5g26531, Bradi5g26567, Bradi5g26680, Bradi5g26708, Bradi5g26808, Bradi5g26825, Bradi5g26830, Bradi5g26835, Bradi5g26880, Bradi5g26890, Bradi5g26930, Bradi5g26961, Bradi5g26987, Bradi5g27061, Bradi5g27065, Bradi5g27100, Bradi5g27140, Bradi5g27367, Bradi5g27410, Bradi5g27445, Bradi5g27460, Bradi5g27530, Bradi5g27699,
Bradi5g27920
